MapMan bin: Protein biosynthesis > translation initiation > Pre-Initiation Complex (PIC) module > eIF1 PIC assembly factor activity
Species: Saccharum spontaneum
Database: MapMan bin assignment (PLAZA 5.0)
Identifier: 17.4.1.1
Parent bin: Protein biosynthesis > translation initiation > Pre-Initiation Complex (PIC) module
Child terms with annotated genes: Protein biosynthesis > translation initiation > Pre-Initiation Complex (PIC) module > eIF1 PIC assembly factor activity > assembly factor (eIF1) (10); Protein biosynthesis > translation initiation > Pre-Initiation Complex (PIC) module > eIF1 PIC assembly factor activity > assembly factor (eIF1A) (6)

Protein biosynthesis > translation initiation > Pre-Initiation Complex (PIC) module > eIF1 PIC assembly factor activity > assembly factor (eIF1) (10):
Sspon.02G0006410-1A Sspon.02G0006410-1P Sspon.02G0006410-2B Sspon.02G0006410-3C Sspon.02G0006410-4D Sspon.03G0005180-1A Sspon.05G0037210-1D Sspon.07G0004920-1A Sspon.07G0004920-2B Sspon.07G0004920-3D

Protein biosynthesis > translation initiation > Pre-Initiation Complex (PIC) module > eIF1 PIC assembly factor activity > assembly factor (eIF1A) (6):
- Sspon.04G0013590-1A
- Sspon.04G0013590-2B
- Sspon.04G0013590-3D
- Sspon.08G0015320-1A
- Sspon.08G0015320-2B
- Sspon.08G0015370-3D
